Thiamine diphosphate biosynthesis in Pangasianodon hypophthalmus

Class: Cofactor biosynthesis. Proteins placed by automatic annotation (unreviewed entries).

Sub-pathway: thiamine diphosphate from thiamine
Step 1 of 1. Genes: PHYPO_G00128790 (A0A5N5KRZ1)
  thiamine + UTP = thiamine diphosphate + UMP + H(+) [RHEA:79423]
